Biosynthesis of various antibiotics - Paenibacillus dendritiformis
KEGG pathway pdy00998
Organism: Paenibacillus dendritiformis (Prokaryotes > Bacteria > Bacilli > Paenibacillus)
Genes are placed on KEGG's reference pathway by orthology. The organism may not use every step.
Only part of this genome's gene assignments is listed here.
Class: Metabolism > Biosynthesis of other secondary metabolites

Reactions
Anthraniloyl-CoA => 2-Methylquinolin-4-ol. Anthraniloyl-CoA + 2 Malonyl-CoA <=> 2-Methylquinolin-4-ol + 3 CO2 + 3 CoA (R12049, EC 2.3.1.-). Catalysed by acyl carrier protein: acpP (QJQ58_11705).
